Protein homeostasis > ubiquitin-proteasome system > ubiquitin-fold protein deconjugation > ubiquitin deconjugation > UBP deubiquitinase activities > deubiquitinase (UBP24)
Chara braunii, MapMan bin assignment (PLAZA 5.0)

Identifier: 19.2.3.1.1.9
Parent bin: Protein homeostasis > ubiquitin-proteasome system > ubiquitin-fold protein deconjugation > ubiquitin deconjugation > UBP deubiquitinase activities

Genes assigned to this bin (1):
- CBR_g66808
